EMBL GEMs Rickettsia japonica YH: Exchange and demand reactions
Organism: Rickettsia japonica YH
95 reactions.

Boundary reactions, extracellular space, both ways: H2O; H+; L-Leucine; 3-Oxoadipate; 4-Hydroxybenzoate; Chloride; Acetoacetate; Acetaldehyde; Acetate; N-Acetylneuraminate; Phosphate; Riboflavin; Ammonium; 2-Oxoglutarate; L-Malate; D-Alanyl-D-alanine; L-Asparagine; D-Alanine; L-Threonine; L-Arginine; Cys-Gly; N-Acetyl-D-glucosamine(anhydrous)N-Acetylmuramic acid; D Arabinose; Fe3+; L-Lysine; L-Aspartate; L-Phenylalanine; Potassium; L-Proline; Benzoate; Calcium; Chorismate; Citrate; Magnesium; Mn2+; Co2+; Zinc; Succinate; CO2; Coenzyme A; Cu2+; O2; L-Glutamate; DAMP; Phosphoethanolamine KDO(2)-lipid (A); Fe2+; Enterochelin; Fe-enterobactin; Folate; Fumarate; D-Glucose 1-phosphate; Sn-Glycero-3-phosphoethanolamine; D-Glucuronate; D-Glutamate; Glycerol 3-phosphate; Glycine betaine; Glycerol; GMP; Hydrogen sulfide; L-Histidine; KDO(2)-lipid IV(A); Two linked disacharide pentapeptide murein units (uncrosslinked, middle of chain); Two disacharide linked murein units, pentapeptide crosslinked tetrapeptide (A2pm->D-ala) (middle of chain); Three disacharide linked murein units (pentapeptide crosslinked tetrapeptide (A2pm->D-ala) tetrapeptide corsslinked tetrapeptide (A2pm->D-ala)) (middle of chain); Two disacharide linked murein units, tetrapeptide corsslinked tetrapeptide (A2pm->D-ala) (middle of chain); Three disacharide linked murein units (tetrapeptide crosslinked tetrapeptide (A2pm->D-ala) & tetrapeptide corsslinked tetrapeptide (A2pm->D-ala)) (middle of chain); Two linked disacharide pentapeptide and tetrapeptide murein units (uncrosslinked, middle of chain); Two linked disacharide tetrapeptide murein units (uncrosslinked, middle of chain); Two linked disacharide tetrapeptide and tripeptide murein units (uncrosslinked, middle of chain); Two linked disacharide pentapeptide and tripeptide murein units (uncrosslinked, middle of chain); L-Methionine; NMN; Nitrite; UMP; Nitrate; Oxaloacetate; Undecaprenyl diphosphate galactose-rhamnose-mannose-abequose-acetyl; (R)-Pantothenate; Sulfate; L-Tryptophan; L-Tyrosine; L-Valine; Spermidine; Shikimate; Sulfur; Thiamin; Thymidine; Thymine; Trimethylamine; Trimethylamine N-oxide; Uracil.
Boundary reactions, cytosol, leaves the system: 2-Octaprenyl-6-hydroxyphenol; 5'-deoxyribose; Heme O; Lipoate (protein bound).